N-acetylneuraminate degradation in Brachybacterium phenoliresistens

Class: Amino-sugar metabolism. Proteins placed by automatic annotation (unreviewed entries).

Sub-pathway: D-fructose 6-phosphate from N-acetylneuraminate
Step 3 of 5: N-acylglucosamine-6-phosphate 2-epimerase (EC 5.1.3.9). Genes: nanE (BF93_10340, Z9JMI5)
  an N-acyl-D-glucosamine 6-phosphate = an N-acyl-D-mannosamine 6-phosphate [RHEA:23932]
Step 5 of 5: glucosamine-6-phosphate deaminase (EC 3.5.99.6). Genes: nagB (BF93_02495, Z9JR63)
  alpha-D-glucosamine 6-phosphate + H2O = beta-D-fructose 6-phosphate + NH4(+) [RHEA:12172]
